Pathway: Dioxin degradation - Rhodococcus pseudokoreensis
KEGG pathway rpsk00621
Organism: Rhodococcus pseudokoreensis (Prokaryotes > Bacteria > Actinomycetota > Rhodococcus)
Projected from a reference pathway through KEGG orthologs, so not all of it need apply to this organism.
Class: Metabolism > Xenobiotics biodegradation and metabolism

Dioxins and dioxin-like compounds, including PCDDs, PCDFs and PCBs, are persistent organic pollutants (POPs) that are resistant to environmental degradation. However, POPs can be degraded by certain microorganisms with acquisition of a novel set of enzymes, such as biphenyl degradation by Paraburkholderia xenovorans LB400 involving four novel enzymes encoded in operon-like structures. DDT, another POP, and carbazol are also known to be degraded in similar pathways.

Biphenyl degradation, biphenyl => 2-oxopent-4-enoate + benzoate (module M00543, partly present):
Step 1: Biphenyl => cis-2,3-Dihydro-2,3-dihydroxybiphenyl. Biphenyl + Oxygen + NADH + H+ <=> cis-2,3-Dihydro-2,3-dihydroxybiphenyl + NAD+ (R05263, EC 1.14.12.18). Catalysed by biphenyl 2,3-dioxygenase subunit alpha: bphA1 (JWS13_01600); biphenyl 2,3-dioxygenase subunit beta: bphA2 (JWS13_01605); biphenyl 2,3-dioxygenase ferredoxin component: bphA3 (JWS13_01610); biphenyl 2,3-dioxygenase ferredoxin reductase component: JWS13_01615. Alternatively: Biphenyl + Oxygen + NADPH + H+ <=> cis-2,3-Dihydro-2,3-dihydroxybiphenyl + NADP+ (R05264, EC 1.14.12.18). Catalysed by biphenyl 2,3-dioxygenase subunit alpha: bphA1; biphenyl 2,3-dioxygenase subunit beta: bphA2; biphenyl 2,3-dioxygenase ferredoxin component: bphA3; biphenyl 2,3-dioxygenase ferredoxin reductase component: JWS13_01615.
Step 2: cis-2,3-Dihydro-2,3-dihydroxybiphenyl => Biphenyl-2,3-diol. cis-2,3-Dihydro-2,3-dihydroxybiphenyl + NAD+ <=> Biphenyl-2,3-diol + NADH + H+ (R05239, EC 1.3.1.56). Catalysed by cis-2,3-dihydrobiphenyl-2,3-diol dehydrogenase: hcaB (JWS13_01625).
Step 3: Biphenyl-2,3-diol => 2-Hydroxy-6-oxo-6-phenylhexa-2,4-dienoate. Biphenyl-2,3-diol + Oxygen <=> 2-Hydroxy-6-oxo-6-phenylhexa-2,4-dienoate (R03462, EC 1.13.11.39). Catalysed by biphenyl-2,3-diol 1,2-dioxygenase: bphC (JWS13_01620).
Step 4: 2-Hydroxy-6-oxo-6-phenylhexa-2,4-dienoate => 2-Hydroxy-2,4-pentadienoate + Benzoate. Reaction R02606. No gene is listed for this step.
Step 5: New starting compound: 4-Chlorobiphenyl => cis-2,3-Dihydro-2,3-dihydroxy-4'-chlorobiphenyl. 4-Chlorobiphenyl + Oxygen + NADH + H+ <=> cis-2,3-Dihydro-2,3-dihydroxy-4'-chlorobiphenyl + NAD+ (R05261, EC 1.14.12.18). Catalysed by biphenyl 2,3-dioxygenase subunit alpha: bphA1; biphenyl 2,3-dioxygenase subunit beta: bphA2; biphenyl 2,3-dioxygenase ferredoxin component: bphA3; biphenyl 2,3-dioxygenase ferredoxin reductase component: JWS13_01615. Alternatively: 4-Chlorobiphenyl + Oxygen + NADPH + H+ <=> cis-2,3-Dihydro-2,3-dihydroxy-4'-chlorobiphenyl + NADP+ (R05262, EC 1.14.12.18). Catalysed by biphenyl 2,3-dioxygenase subunit alpha: bphA1; biphenyl 2,3-dioxygenase subunit beta: bphA2; biphenyl 2,3-dioxygenase ferredoxin component: bphA3; biphenyl 2,3-dioxygenase ferredoxin reductase component: JWS13_01615.
Step 6: cis-2,3-Dihydro-2,3-dihydroxy-4'-chlorobiphenyl => 2,3-Dihydroxy-4'-chlorobiphenyl. cis-2,3-Dihydro-2,3-dihydroxy-4'-chlorobiphenyl + NAD+ <=> 2,3-Dihydroxy-4'-chlorobiphenyl + NADH + H+ (R05241, EC 1.3.1.56). Catalysed by cis-2,3-dihydrobiphenyl-2,3-diol dehydrogenase: hcaB.
Step 7: 2,3-Dihydroxy-4'-chlorobiphenyl => 2-Hydroxy-6-oxo-6-(4'-chlorophenyl)-hexa-2,4-dienoate. 2,3-Dihydroxy-4'-chlorobiphenyl + Oxygen <=> 2-Hydroxy-6-oxo-6-(4'-chlorophenyl)-hexa-2,4-dienoate (R05245, EC 1.13.11.39). Catalysed by biphenyl-2,3-diol 1,2-dioxygenase: bphC.
Step 8: 2-Hydroxy-6-oxo-6-(4'-chlorophenyl)-hexa-2,4-dienoate => 2-Hydroxy-2,4-pentadienoate + 4-Chlorobenzoate. Reaction R05359. No gene is listed for this step.

Further reactions:
  2-Hydroxy-2,4-pentadienoate => 4-Hydroxy-2-oxopentanoate. 2-Hydroxy-2,4-pentadienoate + H2O <=> 4-Hydroxy-2-oxopentanoate (R02601, EC 4.2.1.80). Catalysed by 2-keto-4-pentenoate hydratase: JWS13_02195, JWS13_12195, JWS13_12555, JWS13_18950, JWS13_20470, JWS13_25435.
  4-Hydroxy-2-oxopentanoate => Pyruvate + Acetaldehyde. Acetaldehyde + Pyruvate <=> 4-Hydroxy-2-oxopentanoate (R00750, EC 4.1.3.39). Catalysed by 4-hydroxy 2-oxovalerate aldolase: dmpG (JWS13_02205), dmpG (JWS13_12185), dmpG (JWS13_12610), dmpG (JWS13_19020), dmpG (JWS13_20460), dmpG (JWS13_25445).
  Acetaldehyde => Acetyl-CoA. Acetaldehyde + CoA + NAD+ <=> Acetyl-CoA + NADH + H+ (R00228, EC 1.2.1.10). Catalysed by acetaldehyde dehydrogenase: JWS13_02200, JWS13_12190, JWS13_12605, JWS13_19025, JWS13_20465, JWS13_25440.
  1,1-Dichloro-2,2-bis(4-chlorophenyl)ethylene => cis-3-[2,2-Dichloro-1-(4-chlorophenyl)vinyl]-6-chlorocyclohexa-3,5-diene-1,2-diol. 1,1-Dichloro-2,2-bis(4-chlorophenyl)ethylene + NADH + H+ + Oxygen <=> cis-3-[2,2-Dichloro-1-(4-chlorophenyl)vinyl]-6-chlorocyclohexa-3,5-diene-1,2-diol + NAD+ (R05475, EC 1.14.12.-). Catalysed by biphenyl 2,3-dioxygenase subunit alpha: bphA1; biphenyl 2,3-dioxygenase subunit beta: bphA2; biphenyl 2,3-dioxygenase ferredoxin component: bphA3; biphenyl 2,3-dioxygenase ferredoxin reductase component: JWS13_01615.
  1,1-Dichloro-2-(dihydroxy-4'-chlorophenyl)-2-(4'-chlorophenyl)ethylene => 6-Oxo-2-hydroxy-7-(4'-chlorophenyl)-3,8,8-trichloroocta-2E,4E,7E-trienoate. 1,1-Dichloro-2-(dihydroxy-4'-chlorophenyl)-2-(4'-chlorophenyl)ethylene + Oxygen <=> 6-Oxo-2-hydroxy-7-(4'-chlorophenyl)-3,8,8-trichloroocta-2E,4E,7E-trienoate (R05256, EC 1.13.11.-). Catalysed by biphenyl-2,3-diol 1,2-dioxygenase: bphC.
  2-Hydroxymuconate <=> gamma-Oxalocrotonate (R03966, EC 5.3.2.6). Catalysed by 4-oxalocrotonate tautomerase: JWS13_12565, JWS13_18960, JWS13_28250, JWS13_41120.
  gamma-Oxalocrotonate => 2-Hydroxy-2,4-pentadienoate. gamma-Oxalocrotonate <=> 2-Hydroxy-2,4-pentadienoate + CO2 (R02602, EC 4.1.1.77). Catalysed by 2-oxo-3-hexenedioate decarboxylase: JWS13_12560, JWS13_18955.
